A KEGG organism pathway
Organism: Cellulosimicrobium protaetiae (Prokaryotes > Bacteria > Actinomycetota > Cellulosimicrobium)
Genes are placed on KEGG's reference pathway by orthology. The organism may not use every step.

[Reaction sequence 1 (genes listed for only part of it)]
(1) L-Glutamate => 4-Aminobutanoate. L-Glutamate <=> 4-Aminobutanoate + CO2 (R00261, EC 4.1.1.15). Catalysed by glutamate decarboxylase: FIC82_001455.
(2) 4-Aminobutanoate <=> Succinate semialdehyde. Reaction R01648 or R10178. No gene is listed for this step.
(3) Succinate semialdehyde => Succinate. Succinate semialdehyde + NAD+ + H2O <=> Succinate + NADH + H+ (R00713, EC 1.2.1.16). Catalysed by succinate-semialdehyde dehydrogenase / glutarate-semialdehyde dehydrogenase: FIC82_016380, FIC82_013675. Alternatively: Succinate semialdehyde + NADP+ + H2O <=> Succinate + NADPH + H+ (R00714, EC 1.2.1.16, 1.2.1.79). Catalysed by succinate-semialdehyde dehydrogenase / glutarate-semialdehyde dehydrogenase: FIC82_016380, FIC82_013675.

[Further reactions]
Acetyl-CoA <=> Acetoacetyl-CoA. 2 Acetyl-CoA <=> CoA + Acetoacetyl-CoA (R00238, EC 2.3.1.9). Catalysed by acetyl-CoA C-acetyltransferase: FIC82_014450, FIC82_015430, FIC82_018875, FIC82_004985.
Acetoacetate <=> (R)-3-Hydroxybutanoate. (R)-3-Hydroxybutanoate + NAD+ <=> Acetoacetate + NADH + H+ (R01361, EC 1.1.1.30). Catalysed by 3-hydroxybutyrate dehydrogenase: FIC82_015405.
Acetoacetate <=> Acetoacetyl-CoA. Succinyl-CoA + Acetoacetate <=> Succinate + Acetoacetyl-CoA (R00410, EC 2.8.3.5). Catalysed by 3-oxoacid CoA-transferase subunit A: FIC82_015415; 3-oxoacid CoA-transferase subunit B: FIC82_015420.
Succinate <=> Fumarate. Quinone + Succinate <=> Hydroquinone + Fumarate (R02164, EC 1.3.5.1). Catalysed by succinate dehydrogenase flavoprotein subunit: FIC82_015080, FIC82_016990; succinate dehydrogenase iron-sulfur subunit: FIC82_015085; succinate dehydrogenase cytochrome b subunit: sdhC (FIC82_015070); succinate dehydrogenase membrane anchor subunit: FIC82_015075; succinate dehydrogenase flavoprotein subunit: FIC82_019670; succinate dehydrogenase iron-sulfur subunit: FIC82_019665.
Pyruvate => Acetyl-CoA. Acetyl-CoA + Formate <=> CoA + Pyruvate (R00212, EC 2.3.1.54). Catalysed by formate C-acetyltransferase: pflB (FIC82_012755).
Pyruvate => (S)-2-Acetolactate. (S)-2-Acetolactate + CO2 <=> 2 Pyruvate (R00226, EC 2.2.1.6). Catalysed by acetolactate synthase I/II/III large subunit: FIC82_008815; acetolactate synthase I/III small subunit: ilvN (FIC82_008820).
(R)-Acetoin <=> (R,R)-Butane-2,3-diol. (R,R)-Butane-2,3-diol + NAD+ <=> (R)-Acetoin + NADH + H+ (R02946, EC 1.1.1.4). Catalysed by (R,R)-butanediol dehydrogenase / meso-butanediol dehydrogenase / diacetyl reductase: FIC82_018475.
Diacetyl => (R)-Acetoin. (R)-Acetoin + NAD+ <=> Diacetyl + NADH + H+ (R02855, EC 1.1.1.303). Catalysed by (R,R)-butanediol dehydrogenase / meso-butanediol dehydrogenase / diacetyl reductase: FIC82_018475.
Butanal => Butanoyl-CoA. Butanal + CoA + NAD+ <=> Butanoyl-CoA + NADH + H+ (R01172, EC 1.2.1.10). Catalysed by acetaldehyde dehydrogenase / alcohol dehydrogenase: adhE (FIC82_008490).
Poly-beta-hydroxybutyrate <=> (R)-3-((R)-3-Hydroxybutanoyloxy)butanoate. Poly-beta-hydroxybutyrate + H2O <=> Poly[(R)-3-hydroxybutanoate]x + (R)-3-((R)-3-Hydroxybutanoyloxy)butanoate (R05118, EC 3.1.1.75). Catalysed by poly(3-hydroxybutyrate) depolymerase: FIC82_015365.
meso-2,3-Butanediol <=> (S)-Acetoin. meso-2,3-Butanediol + NAD+ <=> (S)-Acetoin + NADH + H+ (R10504, EC 1.1.1.-). Catalysed by (R,R)-butanediol dehydrogenase / meso-butanediol dehydrogenase / diacetyl reductase: FIC82_018475.

The pathway described above: Butanoate metabolism - Cellulosimicrobium protaetiae
KEGG pathway cprt00650
Class: Metabolism > Carbohydrate metabolism
